Organism: Homo sapiens
Evidence: text mining, prediction, high-throughput screens or automatic expansion of pathway diagrams; not curated as such by hand

Text-mined or predicted regulation:
TP73 (Tumor protein p73) regulates transcription of [this gene product] [HTRIdb, ReMap, DoRothEA confidence D; PMID 21245298]
Transcription factors without a cited paper, each regulates transcription of [this gene product]: ARID2, ATF3, ATF4, CEBPB, CEBPG, CREB1, CTCFL, CXXC4, ELF1, ELF3, ERG, ETV1, FLI1, FOXA2, FOXO1, FOXP1, FOXP2, GABPA, JUND, KDM5B, KLF6, MYC, MYCN, MYOD1, NFIC, NR4A1, NRF1, PDX1, POU2F2, POU5F1, RARA, RELA, RUNX2, RXRA, SMAD3, SNAI2, SP4, SPI1, STAT3, TCF12, TCF3, TERF2, XBP1, YY1, ZC3H8, ZNF143, ZNF750 [ReMap, DoRothEA confidence D]; CEBPA, E2F1, E2F4, EGR1, ESR1, FOS, GATA2, HNF4A, TAL1, TP53 [PAZAR, DoRothEA confidence D]; CTCF [ENCODE-proximal, PAZAR, ReMap, DoRothEA confidence B]; ETS1, FOXA1, TFAP2C [PAZAR, ReMap, DoRothEA confidence B]; GATA3 [JASPAR, PAZAR, DoRothEA confidence C]; KLF9, MAFB [JASPAR, ReMap, DoRothEA confidence C]; MITF [ARACNe-GTEx, PAZAR, DoRothEA confidence D]; PAX5 [HOCOMOCO, ReMap, DoRothEA confidence C]; PBX3, TEAD1 [ARACNe-GTEx, ReMap, DoRothEA confidence C]; RAD21 [ENCODE-proximal]; STAT1 [HOCOMOCO, PAZAR, DoRothEA confidence C]; ZNF263 [ENCODE-proximal, PAZAR, DoRothEA confidence D]

Target: APBB2
Identifier: Q92870
Protein name: Amyloid beta precursor protein binding family B member 2